# GH9B5
Organism: Arabidopsis thaliana

Receptors in cell-cell communication lists:
1. AT3G06035: listed by PlantPhoneDB; from STRING
2. AT5G19230: listed by PlantPhoneDB; from STRING
3. AT5G19240: listed by PlantPhoneDB; from STRING
4. AT5G19250: listed by PlantPhoneDB; from STRING
5. CESA1 (Cellulose synthase A catalytic subunit 1 [UDP-forming]): listed by PlantPhoneDB; from STRING
6. CESA10 (Probable cellulose synthase A catalytic subunit 10 [UDP-forming]): listed by PlantPhoneDB; from STRING
7. CEV1: listed by PlantPhoneDB; from STRING
8. CSI1 (Protein CELLULOSE SYNTHASE INTERACTIVE 1): listed by PlantPhoneDB; from STRING
9. FLA2 (Fasciclin-like arabinogalactan protein 2): listed by PlantPhoneDB; from STRING
10. IRX1: listed by PlantPhoneDB; from STRING
11. IRX3: listed by PlantPhoneDB; from STRING